pyridoxal 5'-phosphate salvage I

Organism: Zea mays CML277
Source: MaizeGDB_E2P2_CML277 E2P2 pathway table (computationally predicted pathway/genome database)

Identifier: PLPSAL-PWY
Synonyms: vitamin B6 salvage I
Pathway class: Vitamin B6 Biosynthesis
Evidence in the reference record: experimental

Summary (from the reference record of this pathway):
General background: Vitamin B6 (VB6) exists in various forms such as the vitamers pyridoxal, pyridoxine and pyridoxamine from which the corresponding phosphorylated derivatives are formed. The active form of vitamin B6, i.e. pyridoxal 5'-phosphate (PLP) is metabolized via two pathways, the de novo biosynthetic pathway and the salvage pathway (this pathway) [PMID 16157873] [PMID 17512961]. VB6 is of essential importance for the survival of any organism as it acts as coenzyme for many enzymes (e.g. transaminases, decarboxylases, dehydratases, racemases) involved in the metabolism of amino acids [PMID 2192609]. In addition, VB6 has been shown to possess a perceived anti-oxidative property which biological significance however remains to be determined [PMID 10687384]. Animals do not have the metabolic ability to biosynthesize VB6 and have to intake the vitamin in their diet. It has been a subject of research to evaluate the evolution of the biosynthesis of vitamin B6 and derivatives in eubacteria, archaebacteria, and eukaryotes indicating the dynamic nature of this pathway, retention of enzymes/reactions involved in the interconversion of a range of vitamers [PMID 10024608] and the resulting differentiation of heterotrophy among the various species [PMID 15483325]. About the pathway: The pyridoxal 5'-phosphate salvage pathway comprises two main reactions catalyzed by pyridoxal kinase (PK) and pyridoxine 5'-phosphate oxidase (PPOX). The former enzyme catalyzes the transfer of a phosphate group from ATP to the 5-hydroxyl group of the B6 vitamers pyridoxal, pyridoxine and pyridoxamine, hence creating either the final pyridoxal 5'-phosphate (PLP) or the phosphorylated intermediates of pyridoxine and pyridoxamine. The enzyme has been isolated from and partially characterized in Arabidopsis thaliana being shown a close similarity to the structure of the mammalian counterpart enzyme [PMID 12244454]. In addition, pyridoxal kinase from Arabidopsis also was shown to contribute to the regulation of Na(+) and K(+) homeostasis [PMID 11910005] and root hair development in Arabidopsis [PMID 12068103]. The 5'-phosphorylated intermediates of pyridoxine and pyridoxamine are substrates for the bifunctional pyridoxine (pyridoxamine) 5'-phosphate oxidase (PPOX) catalyzing their oxidative conversion to pyridoxal 5'-phosphate (PLP). Two isoforms of this enzyme had been partially purified and characterized from wheat expressing different preferences for either pyridoxine 5'- phosphate alone or for both pyridoxine and pyridoxamine 5'-phosphate [PMID 7138019]. The gene encoding PPOX has also been cloned from Arabidopsis, recombinant expressed and partially characterized. In contrary to pyridoxal kinase (PK) predicted to be a cytosolic protein [PMID 12068103] the gene encoding pyridoxine (pyridoxamine) 5'-phosphate oxidase carries a N-terminal plastidial targeting signal [PMID 17224143].

Reaction steps:
1. H+ + NADPH + pyridoxal <=> NADP+ + pyridoxine (EC 1.1.1.65; PYRIDOXINE-4-DEHYDROGENASE-RXN)
   enzyme: pyridoxine 4-dehydrogenase, encoded by Zm00024ab079150, Zm00024ab097800, Zm00024ab119550, Zm00024ab223590
2. ATP + pyridoxine => H+ + ADP + pyridoxine 5'-phosphate (EC 2.7.1.35; PNKIN-RXN)
   enzyme: pyridoxal kinase, encoded by Zm00024ab137770
3. dioxygen + pyridoxine 5'-phosphate => hydrogen peroxide + pyridoxal 5'-phosphate (EC 1.4.3.5; PNPOXI-RXN)
   enzyme: pyridoxal 5'-phosphate synthase, encoded by Zm00024ab001180, Zm00024ab028320
4. ATP + pyridoxamine => H+ + ADP + pyridoxamine 5'-phosphate (EC 2.7.1.35; PYRAMKIN-RXN)
   no enzyme is linked to this step in the database
5. dioxygen + H2O + pyridoxamine 5'-phosphate => ammonium + hydrogen peroxide + pyridoxal 5'-phosphate (EC 1.4.3.5; PMPOXI-RXN)
   no enzyme is linked to this step in the database
6. pyridoxal + ATP => pyridoxal 5'-phosphate + H+ + ADP (EC 2.7.1.35; PYRIDOXKIN-RXN)
   no enzyme is linked to this step in the database

Genes (7): Zm00024ab079150, Zm00024ab097800, Zm00024ab119550, Zm00024ab223590, Zm00024ab137770, Zm00024ab001180, Zm00024ab028320
